Purine nucleoside salvage in Streptomyces thermolilacinus SPC6

Class: Purine metabolism. Proteins placed by automatic annotation (unreviewed entries).

Member: purine-nucleoside phosphorylase (EC 2.4.2.1). Genes: J116_016460 (A0A1D3DU28)
  a purine D-ribonucleoside + phosphate = a purine nucleobase + alpha-D-ribose 1-phosphate [RHEA:19805]
Member: purine-nucleoside phosphorylase (EC 2.4.2.1). Genes: J116_009450 (A0A1D3DQR6)
  a purine 2'-deoxy-D-ribonucleoside + phosphate = a purine nucleobase + 2-deoxy-alpha-D-ribose 1-phosphate [RHEA:36431]
